Histidine metabolism in Paraburkholderia fungorum
Subsystem of Paraburkholderia_fungorum_MAG_02_testmultiplegenomes (TheMEMOLab/SalmonMicrobialGenomeAtlas_SMGA), a genome-scale metabolic model of Paraburkholderia fungorum. It holds 18 reactions and 42 genes.

- ATP + 5-Phospho-alpha-D-ribose 1-diphosphate => Diphosphate + 1-(5-Phosphoribosyl)-ATP in the cytosol. ATP phosphoribosyltransferase (EC 2.4.2.17), encoded by Paraburkholderia_fungorum_MAG_02__testmultiplegenomes.RAST.CDS.1590 or Paraburkholderia_fungorum_MAG_02__testmultiplegenomes.RAST.CDS.6525.
- H2O + 1-(5-Phosphoribosyl)-ATP => H+ + Diphosphate + 1-(5-Phosphoribosyl)-AMP in the cytosol. phosphoribosyl-ATP pyrophosphatase (EC 3.6.1.31), encoded by Paraburkholderia_fungorum_MAG_02__testmultiplegenomes.RAST.CDS.6534.
- H2O + 1-(5-Phosphoribosyl)-AMP => 1-(5-Phosphoribosyl)-5-[(5-phosphoribosylamino)methylideneamino]imidazole-4-carboxamide in the cytosol. phosphoribosyl-AMP cyclohydrolase (EC 3.5.4.19), encoded by Paraburkholderia_fungorum_MAG_02__testmultiplegenomes.RAST.CDS.6533.
- 1-(5-Phosphoribosyl)-5-[(5-phosphoribosylamino)methylideneamino]imidazole-4-carboxamide <=> 5-[(5-phospho-1-deoxyribulos-1-ylamino)methylideneamino]-1-(5-phosphoribosyl)imidazole-4-carboxamide in the cytosol. 1-(5-phosphoribosyl)-5-[(5-phosphoribosylamino)methylideneamino)imidazole-4-carboxamide isomerase (EC 5.3.1.16), encoded by Paraburkholderia_fungorum_MAG_02__testmultiplegenomes.RAST.CDS.6531.
- L-glutamine + 5-[(5-phospho-1-deoxyribulos-1-ylamino)methylideneamino]-1-(5-phosphoribosyl)imidazole-4-carboxamide => 5-Amino-1-(5-Phospho-D-ribosyl)imidazole-4-carboxamide + D-erythro-1-(Imidazol-4-yl)glycerol 3-phosphate + L-glutamate + H+ in the cytosol. Imidazole-glycerol-3-phosphate synthase (EC 2.4.2.-, 4.1.3.-, 4.3.2.), encoded by Paraburkholderia_fungorum_MAG_02__testmultiplegenomes.RAST.CDS.6530 or Paraburkholderia_fungorum_MAG_02__testmultiplegenomes.RAST.CDS.6532.
- D-erythro-1-(Imidazol-4-yl)glycerol 3-phosphate => H2O + 3-(Imidazol-4-yl)-2-oxopropyl phosphate in the cytosol. imidazoleglycerol-phosphate dehydratase (EC 4.2.1.19), encoded by Paraburkholderia_fungorum_MAG_02__testmultiplegenomes.RAST.CDS.6528.
- 2-Oxoglutarate + L-Histidinol phosphate <=> L-glutamate + 3-(Imidazol-4-yl)-2-oxopropyl phosphate in the cytosol. Histidinol-phosphate aminotransferase (EC 2.6.1.9), encoded by Paraburkholderia_fungorum_MAG_02__testmultiplegenomes.RAST.CDS.5184 and (Paraburkholderia_fungorum_MAG_02__testmultiplegenomes.RAST.CDS.6527 or Paraburkholderia_fungorum_MAG_02__testmultiplegenomes.RAST.CDS.8556).
- H2O + N-Formyl-L-glutamate <=> Formate + L-glutamate in the cytosol. Nforglu[c] amidohydrolase (EC 3.5.1.68), encoded by Paraburkholderia_fungorum_MAG_02__testmultiplegenomes.RAST.CDS.3239.
- H2O + L-Histidinol phosphate => L-Histidinol + phosphate in the cytosol. histidinol-phosphatase (EC 3.1.3.15), encoded by Paraburkholderia_fungorum_MAG_02__testmultiplegenomes.RAST.CDS.5032.
- L-Histidinol + NAD+ <=> H+ + L-Histidinal + NADH in the cytosol. L-histidinol:NAD+ oxidoreductase, encoded by Paraburkholderia_fungorum_MAG_02__testmultiplegenomes.RAST.CDS.6526.
- H2O + L-Histidinal + NAD+ => 2 H+ + L-histidine + NADH in the cytosol. L-histidinal:NAD+ oxidoreductase, encoded by Paraburkholderia_fungorum_MAG_02__testmultiplegenomes.RAST.CDS.6526.
- L-histidine => Ammonium + Urocanate in the cytosol. Histidase, encoded by Paraburkholderia_fungorum_MAG_02__testmultiplegenomes.RAST.CDS.3233 or Paraburkholderia_fungorum_MAG_02__testmultiplegenomes.RAST.CDS.646.
- H2O + Urocanate => 4-Imidazolone-5-propanoate in the cytosol. Urocanase (EC 4.2.1.49), encoded by Paraburkholderia_fungorum_MAG_02__testmultiplegenomes.RAST.CDS.3235.
- 4-Imidazolone-5-propanoate + H2O => N-Formimidoyl-L-glutamate + H+ in the cytosol. Imidazolonepropionase (EC 3.5.2, 3.5.2.7), encoded by Paraburkholderia_fungorum_MAG_02__testmultiplegenomes.RAST.CDS.3237.
- N-Formimidoyl-L-glutamate + H2O + H+ => Formamide + L-glutamate in the cytosol. formimidoylglutamase (EC 3.5.3.8), encoded by Paraburkholderia_fungorum_MAG_02__testmultiplegenomes.RAST.CDS.2453.
- N-Formimidoyl-L-glutamate + H2O + H+ <=> N-Formyl-L-glutamate + Ammonium in the cytosol. N-Formimino-L-glutamate iminohydrolase, encoded by Paraburkholderia_fungorum_MAG_02__testmultiplegenomes.RAST.CDS.3238.
- H2O + imidazole-4-acetaldehyde + NAD+ => 2 H+ + imidazol-4-ylacetate + NADH in the cytosol. Imidazole Acetaldeyde Dehydrogenase (EC 1.2.1.3), encoded by Paraburkholderia_fungorum_MAG_02__testmultiplegenomes.RAST.CDS.1960 or Paraburkholderia_fungorum_MAG_02__testmultiplegenomes.RAST.CDS.4901 or Paraburkholderia_fungorum_MAG_02__testmultiplegenomes.RAST.CDS.8431 or Paraburkholderia_fungorum_MAG_02__testmultiplegenomes.RAST.CDS.3587 or Paraburkholderia_fungorum_MAG_02__testmultiplegenomes.RAST.CDS.6331 or Paraburkholderia_fungorum_MAG_02__testmultiplegenomes.RAST.CDS.6939 or Paraburkholderia_fungorum_MAG_02__testmultiplegenomes.RAST.CDS.2023 or Paraburkholderia_fungorum_MAG_02__testmultiplegenomes.RAST.CDS.3921 or Paraburkholderia_fungorum_MAG_02__testmultiplegenomes.RAST.CDS.3792 or Paraburkholderia_fungorum_MAG_02__testmultiplegenomes.RAST.CDS.6150 or Paraburkholderia_fungorum_MAG_02__testmultiplegenomes.RAST.CDS.1331 or Paraburkholderia_fungorum_MAG_02__testmultiplegenomes.RAST.CDS.6954 or Paraburkholderia_fungorum_MAG_02__testmultiplegenomes.RAST.CDS.5955 or Paraburkholderia_fungorum_MAG_02__testmultiplegenomes.RAST.CDS.5216 or Paraburkholderia_fungorum_MAG_02__testmultiplegenomes.RAST.CDS.6800 or Paraburkholderia_fungorum_MAG_02__testmultiplegenomes.RAST.CDS.4677 or Paraburkholderia_fungorum_MAG_02__testmultiplegenomes.RAST.CDS.5557.
- H2O + Indole-3-acetamide => indole-3-acetate + Ammonium in the cytosol. iad[c] amidohydrolase, encoded by (Paraburkholderia_fungorum_MAG_02__testmultiplegenomes.RAST.CDS.3229 or Paraburkholderia_fungorum_MAG_02__testmultiplegenomes.RAST.CDS.1989) or Paraburkholderia_fungorum_MAG_02__testmultiplegenomes.RAST.CDS.268 or (Paraburkholderia_fungorum_MAG_02__testmultiplegenomes.RAST.CDS.3985 or Paraburkholderia_fungorum_MAG_02__testmultiplegenomes.RAST.CDS.5818).

Genes: Paraburkholderia_fungorum_MAG_02__testmultiplegenomes.RAST.CDS.1590, Paraburkholderia_fungorum_MAG_02__testmultiplegenomes.RAST.CDS.6525, Paraburkholderia_fungorum_MAG_02__testmultiplegenomes.RAST.CDS.2453, Paraburkholderia_fungorum_MAG_02__testmultiplegenomes.RAST.CDS.3233, Paraburkholderia_fungorum_MAG_02__testmultiplegenomes.RAST.CDS.646, Paraburkholderia_fungorum_MAG_02__testmultiplegenomes.RAST.CDS.6526, Paraburkholderia_fungorum_MAG_02__testmultiplegenomes.RAST.CDS.5032, Paraburkholderia_fungorum_MAG_02__testmultiplegenomes.RAST.CDS.5184, Paraburkholderia_fungorum_MAG_02__testmultiplegenomes.RAST.CDS.6527, Paraburkholderia_fungorum_MAG_02__testmultiplegenomes.RAST.CDS.8556, Paraburkholderia_fungorum_MAG_02__testmultiplegenomes.RAST.CDS.6530, Paraburkholderia_fungorum_MAG_02__testmultiplegenomes.RAST.CDS.6532, Paraburkholderia_fungorum_MAG_02__testmultiplegenomes.RAST.CDS.6528, Paraburkholderia_fungorum_MAG_02__testmultiplegenomes.RAST.CDS.1960, Paraburkholderia_fungorum_MAG_02__testmultiplegenomes.RAST.CDS.4901, Paraburkholderia_fungorum_MAG_02__testmultiplegenomes.RAST.CDS.8431, Paraburkholderia_fungorum_MAG_02__testmultiplegenomes.RAST.CDS.3587, Paraburkholderia_fungorum_MAG_02__testmultiplegenomes.RAST.CDS.6331, Paraburkholderia_fungorum_MAG_02__testmultiplegenomes.RAST.CDS.6939, Paraburkholderia_fungorum_MAG_02__testmultiplegenomes.RAST.CDS.2023, Paraburkholderia_fungorum_MAG_02__testmultiplegenomes.RAST.CDS.3921, Paraburkholderia_fungorum_MAG_02__testmultiplegenomes.RAST.CDS.3792, Paraburkholderia_fungorum_MAG_02__testmultiplegenomes.RAST.CDS.6150, Paraburkholderia_fungorum_MAG_02__testmultiplegenomes.RAST.CDS.1331, Paraburkholderia_fungorum_MAG_02__testmultiplegenomes.RAST.CDS.6954, Paraburkholderia_fungorum_MAG_02__testmultiplegenomes.RAST.CDS.5955, Paraburkholderia_fungorum_MAG_02__testmultiplegenomes.RAST.CDS.5216, Paraburkholderia_fungorum_MAG_02__testmultiplegenomes.RAST.CDS.6800, Paraburkholderia_fungorum_MAG_02__testmultiplegenomes.RAST.CDS.4677, Paraburkholderia_fungorum_MAG_02__testmultiplegenomes.RAST.CDS.5557, Paraburkholderia_fungorum_MAG_02__testmultiplegenomes.RAST.CDS.3229, Paraburkholderia_fungorum_MAG_02__testmultiplegenomes.RAST.CDS.1989, Paraburkholderia_fungorum_MAG_02__testmultiplegenomes.RAST.CDS.268, Paraburkholderia_fungorum_MAG_02__testmultiplegenomes.RAST.CDS.3985, Paraburkholderia_fungorum_MAG_02__testmultiplegenomes.RAST.CDS.5818, Paraburkholderia_fungorum_MAG_02__testmultiplegenomes.RAST.CDS.3237, Paraburkholderia_fungorum_MAG_02__testmultiplegenomes.RAST.CDS.3238, Paraburkholderia_fungorum_MAG_02__testmultiplegenomes.RAST.CDS.3239, Paraburkholderia_fungorum_MAG_02__testmultiplegenomes.RAST.CDS.6533, Paraburkholderia_fungorum_MAG_02__testmultiplegenomes.RAST.CDS.6534, Paraburkholderia_fungorum_MAG_02__testmultiplegenomes.RAST.CDS.6531, Paraburkholderia_fungorum_MAG_02__testmultiplegenomes.RAST.CDS.3235